One subsystem of AGORA2 Blautia producta ERR2221380, a genome-scale metabolic model of Blautia producta ERR2221380, version 2.01: 6 reactions and 15 genes.

- D-Glutamate ⇌ L-glutamate in the cytosol. glutamate racemase (EC 5.1.1.3), encoded by ERR2221380.contigs.RAST.CDS.3691.
- ATP + L-glutamate + Ammonium → ADP + L-glutamine + H+ + phosphate in the cytosol. Glutamine Synthetase (EC 6.3.1.2), encoded by (ERR2221380.contigs.RAST.CDS.294 or ERR2221380.contigs.RAST.CDS.2125) or (ERR2221380.contigs.RAST.CDS.444 or ERR2221380.contigs.RAST.CDS.3209).
- L-glutamine + H2O → L-glutamate + Ammonium in the cytosol. glutaminase (EC 1.4.1.13, 1.4.7.1, 3.5.1.2, 3.5.1.38, 4.3.3.6, 6.3.4.2, 6.3.5.2, 6.3.5.4, 6.3.5.5), encoded by ERR2221380.contigs.RAST.CDS.936 or ERR2221380.contigs.RAST.CDS.2272.
- L-glutamate + H2O + NAD+ → 2-Oxoglutarate + H+ + NADH + Ammonium in the cytosol. glutamate dehydrogenase (NAD) (EC 1.4.1.4), encoded by ERR2221380.contigs.RAST.CDS.1689.
- L-glutamate + H2O + NADP+ ⇌ 2-Oxoglutarate + H+ + NADPH + Ammonium in the cytosol. glutamate dehydrogenase (NADP) (EC 1.4.1.4), encoded by ERR2221380.contigs.RAST.CDS.4608 or ERR2221380.contigs.RAST.CDS.1689.
- 2 L-glutamate + NADP+ ⇌ 2-Oxoglutarate + L-glutamine + H+ + NADPH in the cytosol. L-Glutamate:NADP+ oxidoreductase (transaminating) (EC 1.4.1.13), encoded by (ERR2221380.contigs.RAST.CDS.3193 or ERR2221380.contigs.RAST.CDS.2005 or ERR2221380.contigs.RAST.CDS.4113) and (ERR2221380.contigs.RAST.CDS.3192 or ERR2221380.contigs.RAST.CDS.5427 or ERR2221380.contigs.RAST.CDS.3363).

Subsystem: Glutamate metabolism